L-lysine biosynthesis via AAA pathway in Fusarium odoratissimum

Class: Amino-acid biosynthesis. Proteins placed by automatic annotation (unreviewed entries).

Sub-pathway: L-alpha-aminoadipate from 2-oxoglutarate
Step 1 of 5: homocitrate synthase (EC 2.3.3.14). Genes: FOC4_g10014269 (N1RGF6)
  acetyl-CoA + 2-oxoglutarate + H2O = (2R)-homocitrate + CoA + H(+) [RHEA:12929]
Step 3 of 5: homoaconitate hydratase (EC 4.2.1.36). Genes: FOC4_g10004736 (N1S732)
  (2R,3S)-homoisocitrate = cis-homoaconitate + H2O [RHEA:15485]

Sub-pathway: L-lysine from L-alpha-aminoadipate (fungal route)
Step 1 of 3: L-aminoadipate-semialdehyde dehydrogenase (EC 1.2.1.31); L-2-aminoadipate reductase (EC 1.2.1.95). Genes: FOC4_g10007328 (N1RDJ1)
  (S)-2-amino-6-oxohexanoate + NADP(+) + H2O = L-2-aminoadipate + NADPH + 2 H(+) [RHEA:12304]
  (S)-2-amino-6-oxohexanoate + AMP + diphosphate + NADP(+) = L-2-aminoadipate + NADPH + ATP + H(+) [RHEA:46936]
  (S)-2-amino-6-oxohexanoate + NAD(+) + H2O = L-2-aminoadipate + NADH + 2 H(+) [RHEA:12308]
Step 3 of 3: saccharopine dehydrogenase (NAD(+), L-lysine-forming) (EC 1.5.1.7). Genes: FOC4_g10004705 (N1S3C4)
  L-saccharopine + NAD(+) + H2O = L-lysine + 2-oxoglutarate + NADH + H(+) [RHEA:12440]
